Organism: Pseudoluteimonas lycopersici. Proteins placed by automatic annotation (unreviewed entries).

Sub-pathway: sulfite from sulfate
Step 1 of 3: sulfate adenylyltransferase (EC 2.7.7.4). Genes: cysD (FNZ56_11350, A0A516V7B2)
  sulfate + ATP + H(+) = adenosine 5'-phosphosulfate + diphosphate [RHEA:18133]
Step 1 of 3: sulfate adenylyltransferase (EC 2.7.7.4); adenylyl-sulfate kinase (EC 2.7.1.25). Genes: cysN (FNZ56_11355, A0A516V7E6)
  sulfate + ATP + H(+) = adenosine 5'-phosphosulfate + diphosphate [RHEA:18133]
  adenosine 5'-phosphosulfate + ATP = 3'-phosphoadenylyl sulfate + ADP + H(+) [RHEA:24152]

Pathway: hydrogen sulfide biosynthesis (sulfur metabolism) in Pseudoluteimonas lycopersici.
